Pathway: Propanoate metabolism - Methylobacterium currus
KEGG pathway mee00640
Organism: Methylobacterium currus (Prokaryotes > Bacteria > Alphaproteobacteria > Methylobacterium)
Genes are placed on KEGG's reference pathway by orthology. The organism may not use every step.
Class: Metabolism > Carbohydrate metabolism

## Propanoyl-CoA metabolism, propanoyl-CoA => succinyl-CoA (module M00741, complete in this genome)
Step 1: Propanoyl-CoA => (S)-Methylmalonyl-CoA. ATP + Propanoyl-CoA + HCO3- <=> ADP + Orthophosphate + (S)-Methylmalonyl-CoA (R01859, EC 6.4.1.3). Catalysed by propionyl-CoA carboxylase alpha subunit: DA075_23345; propionyl-CoA carboxylase beta subunit: DA075_15385.
Step 2: (S)-Methylmalonyl-CoA <=> (R)-Methylmalonyl-CoA. (R)-Methylmalonyl-CoA <=> (S)-Methylmalonyl-CoA (R02765, EC 5.1.99.1). Catalysed by methylmalonyl-CoA/ethylmalonyl-CoA epimerase: mce (DA075_08645).
Step 3: (R)-Methylmalonyl-CoA <=> Succinyl-CoA (R00833, EC 5.4.99.2). Catalysed by methylmalonyl-CoA mutase: DA075_04210, DA075_30050.

## Further reactions
Propanoyl-CoA <=> Propenoyl-CoA. Electron-transferring flavoprotein + Propanoyl-CoA <=> Reduced electron-transferring flavoprotein + Propenoyl-CoA (R04432, EC 1.3.8.1). Catalysed by butyryl-CoA dehydrogenase: DA075_08225.
Propenoyl-CoA <=> 3-Hydroxypropionyl-CoA. 3-Hydroxypropionyl-CoA <=> Propenoyl-CoA + H2O (R03045, EC 4.2.1.17). Catalysed by enoyl-CoA hydratase: DA075_27565; 3-hydroxyacyl-CoA dehydrogenase / enoyl-CoA hydratase / 3-hydroxybutyryl-CoA epimerase: DA075_10740.
3-Oxopropanoate => Acetyl-CoA. 3-Oxopropanoate + CoA + NAD+ <=> Acetyl-CoA + CO2 + NADH + H+ (R00705, EC 1.2.1.18, 1.2.1.27). Catalysed by malonate-semialdehyde dehydrogenase (acetylating) / methylmalonate-semialdehyde dehydrogenase: mmsA (DA075_15750), mmsA (DA075_31910).
3-Oxopropanoate => Acetyl-CoA. 3-Oxopropanoate + CoA + NADP+ <=> Acetyl-CoA + CO2 + NADPH + H+ (R00706, EC 1.2.1.18). Catalysed by malonate-semialdehyde dehydrogenase (acetylating) / methylmalonate-semialdehyde dehydrogenase: mmsA.
(Z)-But-2-ene-1,2,3-tricarboxylate <=> (2S,3R)-3-Hydroxybutane-1,2,3-tricarboxylate. (2S,3R)-3-Hydroxybutane-1,2,3-tricarboxylate <=> (Z)-But-2-ene-1,2,3-tricarboxylate + H2O (R04425, EC 4.2.1.99). Catalysed by aconitate hydratase A / 2-methylisocitrate dehydratase: acnA (DA075_31595).
Propanoyl-CoA <=> Propionyladenylate. Propionyladenylate + CoA <=> AMP + Propanoyl-CoA (R00926, EC 6.2.1.1, 6.2.1.17). Catalysed by acetyl-CoA synthetase: DA075_01200, acs (DA075_19660), DA075_20600; propionyl-CoA synthetase: prpE (DA075_11255).
Propionyladenylate <=> Propanoate. ATP + Propanoate <=> Diphosphate + Propionyladenylate (R01354, EC 6.2.1.1, 6.2.1.17). Catalysed by acetyl-CoA synthetase: DA075_01200, acs, DA075_20600; propionyl-CoA synthetase: prpE.
Propanoate <=> Propanoyl-CoA. ATP + Propanoate + CoA <=> ADP + Orthophosphate + Propanoyl-CoA (R00920, EC 6.2.1.13). Catalysed by acetate---CoA ligase (ADP-forming): DA075_02690.
Propanoyl phosphate <=> Propanoyl-CoA. Propanoyl-CoA + Orthophosphate <=> Propanoyl phosphate + CoA (R00921, EC 2.3.1.8). Catalysed by phosphate acetyltransferase: DA075_20860, DA075_34200.
Thiamin diphosphate + 2-Oxobutanoate => 2-(alpha-Hydroxypropyl)thiamine diphosphate. 2-Oxobutanoate + Thiamin diphosphate <=> 2-(alpha-Hydroxypropyl)thiamine diphosphate + CO2 (R10996, EC 1.2.4.4). Catalysed by 2-oxoisovalerate dehydrogenase E1 component subunit alpha: DA075_04170; 2-oxoisovalerate dehydrogenase E1 component subunit beta: DA075_04165.
2-(alpha-Hydroxypropyl)thiamine diphosphate + Enzyme N6-(lipoyl)lysine <=> Enzyme N6-(S-propyldihydrolipoyl)lysine + Thiamin diphosphate (R10997, EC 1.2.4.4). Catalysed by 2-oxoisovalerate dehydrogenase E1 component subunit alpha: DA075_04170; 2-oxoisovalerate dehydrogenase E1 component subunit beta: DA075_04165.
Enzyme N6-(S-propyldihydrolipoyl)lysine => Enzyme N6-(dihydrolipoyl)lysine + Propanoyl-CoA. Propanoyl-CoA + Enzyme N6-(dihydrolipoyl)lysine <=> CoA + Enzyme N6-(S-propyldihydrolipoyl)lysine (R10998, EC 2.3.1.168). Catalysed by 2-oxoisovalerate dehydrogenase E2 component (dihydrolipoyl transacylase): DA075_04160.
Enzyme N6-(dihydrolipoyl)lysine => Enzyme N6-(lipoyl)lysine. Enzyme N6-(dihydrolipoyl)lysine + NAD+ <=> Enzyme N6-(lipoyl)lysine + NADH + H+ (R07618, EC 1.8.1.4). Catalysed by dihydrolipoyl dehydrogenase: lpdA (DA075_04155), lpdA (DA075_06270), DA075_12030, lpdA (DA075_15650), DA075_26150.
Propanoate <=> Propanoyl phosphate. ATP + Propanoate <=> ADP + Propanoyl phosphate (R01353, EC 2.7.2.1). Catalysed by acetate kinase: DA075_20865, DA075_34195.
Propenoyl-CoA => Propanoyl-CoA. Propanoyl-CoA + NADP+ <=> Propenoyl-CoA + NADPH + H+ (R00919, EC 1.3.1.-). Catalysed by acrylyl-CoA reductase (NADPH): DA075_08595.
3-Oxopropanoate <=> beta-Alanine. L-Alanine + 3-Oxopropanoate <=> Pyruvate + beta-Alanine (R00907, EC 2.6.1.18). Catalysed by beta-alanine--pyruvate transaminase: DA075_15745.
Acetyl-CoA => Malonyl-CoA. ATP + Acetyl-CoA + HCO3- <=> ADP + Orthophosphate + Malonyl-CoA (R00742, EC 6.4.1.2). Catalysed by acetyl-CoA carboxylase, biotin carboxylase subunit: accC (DA075_11165); acetyl-CoA carboxylase carboxyl transferase subunit alpha: DA075_16600; acetyl-CoA carboxylase carboxyl transferase subunit beta: DA075_23445; acetyl-CoA carboxylase biotin carboxyl carrier protein: accB (DA075_11160).
Malonyl-CoA => Acetyl-CoA. Malonyl-CoA <=> Acetyl-CoA + CO2 (R00233, EC 4.1.1.9). Catalysed by malonyl-CoA decarboxylase: DA075_08310.
(S)-Methylmalonate semialdehyde => Propanoyl-CoA. (S)-Methylmalonate semialdehyde + CoA + NAD+ <=> Propanoyl-CoA + CO2 + NADH + H+ (R00935, EC 1.2.1.27). Catalysed by malonate-semialdehyde dehydrogenase (acetylating) / methylmalonate-semialdehyde dehydrogenase: mmsA.
Succinate <=> Succinyl-CoA. ATP + Succinate + CoA <=> ADP + Orthophosphate + Succinyl-CoA (R00405, EC 6.2.1.5). Catalysed by succinyl-CoA synthetase alpha subunit: DA075_12050; succinyl-CoA synthetase beta subunit: DA075_12055.

## Modules complete in this genome
Propanoyl-CoA metabolism, propanoyl-CoA => succinyl-CoA (M00741)
